Pathway: Non-homologous end-joining - Glycomyces sp. TRM65418
KEGG pathway gly03450
Organism: Glycomyces sp. TRM65418 (Prokaryotes > Bacteria > Actinomycetota > Glycomyces)
The steps and any description are KEGG's general ones. This genome's genes are matched to them by orthology.
Class: Genetic Information Processing > Replication and repair

## Genes
  K3N28_18850: Ku protein [K10979]
  ligD (K3N28_19015): non-homologous end-joining DNA ligase [K01971; EC 6.5.1.1]
